ARV1: predicted functional interactions
Reactome functional interaction network. Organism: Homo sapiens.

ARV1 has a predicted functional interaction (classifier score) with BSCL2 (0.89).